One subsystem of EMBL GEMs Thiomonas intermedia ATCC 15466, a genome-scale metabolic model of Thiomonas intermedia ATCC 15466: 3 reactions and 1 gene.
The model file names no subsystems; reactions are grouped by the subsystem or pathway that their identifiers have in BiGG, VMH, KEGG or MetaCyc, so a group may be only a fragment of its pathway.

- NAD+ + R Acetoin => H+ + NADH + Diacetyl in the cytosol. Acetoin dehydrogenase (EC 1.1.1.303), encoded by WP_079416511.1.
- NADP+ + R Acetoin => H+ + NADPH + Diacetyl in the cytosol. Acetoin dehydrogenase, encoded by WP_079416511.1.
- CO2 + H2O <=> H+ + Bicarbonate in the cytosol. HCO3 equilibration reaction (EC 4.2.1.1), spontaneous (no gene).

Subsystem: Butanoate metabolism